Organism: Nannocystis exedens. Proteins placed by automatic annotation (unreviewed entries).

Sub-pathway: (S)-tetrahydrodipicolinate from L-aspartate
Step 1 of 4: aspartate kinase (EC 2.7.2.4). Genes: SAMN02745121_02083 (A0A1I1W4J4), SAMN02745121_04973 (A0A1I2C4Q4)
  L-aspartate + ATP = 4-phospho-L-aspartate + ADP [RHEA:23776]
Step 1 of 4: aspartate kinase (EC 2.7.2.4); homoserine dehydrogenase (EC 1.1.1.3). Genes: SAMN02745121_00220 (A0A1I1T1D6)
  L-aspartate + ATP = 4-phospho-L-aspartate + ADP [RHEA:23776]
  L-homoserine + NADP(+) = L-aspartate 4-semialdehyde + NADPH + H(+) [RHEA:15761]
  L-homoserine + NAD(+) = L-aspartate 4-semialdehyde + NADH + H(+) [RHEA:15757]
Step 3 of 4: 4-hydroxy-tetrahydrodipicolinate synthase (EC 4.3.3.7). Genes: dapA (SAMN02745121_07825, A0A1I2HAT8)
  L-aspartate 4-semialdehyde + pyruvate = (2S,4S)-4-hydroxy-2,3,4,5-tetrahydrodipicolinate + H2O + H(+) [RHEA:34171]
Step 4 of 4: 4-hydroxy-tetrahydrodipicolinate reductase (EC 1.17.1.8). Genes: dapB (SAMN02745121_07826, A0A1I2HAU7)
  (S)-2,3,4,5-tetrahydrodipicolinate + NADP(+) + H2O = (2S,4S)-4-hydroxy-2,3,4,5-tetrahydrodipicolinate + NADPH + H(+) [RHEA:35331]
  (S)-2,3,4,5-tetrahydrodipicolinate + NAD(+) + H2O = (2S,4S)-4-hydroxy-2,3,4,5-tetrahydrodipicolinate + NADH + H(+) [RHEA:35323]

Sub-pathway: DL-2,6-diaminopimelate from LL-2,6-diaminopimelate
Step 1 of 1: diaminopimelate epimerase (EC 5.1.1.7). Genes: dapF (SAMN02745121_00651, A0A1I1TE23)
  (2S,6S)-2,6-diaminopimelate = meso-2,6-diaminopimelate [RHEA:15393]

Sub-pathway: L-lysine from DL-2,6-diaminopimelate
Step 1 of 1: diaminopimelate decarboxylase (EC 4.1.1.20). Genes: lysA (SAMN02745121_01913, A0A1I1VSK3)
  meso-2,6-diaminopimelate + H(+) = L-lysine + CO2 [RHEA:15101]

Pathway: L-lysine biosynthesis via DAP pathway (amino-acid biosynthesis) in Nannocystis exedens.
